Cysteine and methionine metabolism - Francisella sp. MA067296
KEGG pathway frm00270
Organism: Francisella sp. MA067296 (Prokaryotes > Bacteria > other Gammaproteobacteria > Francisella)
Genes are placed on KEGG's reference pathway by orthology. The organism may not use every step.
Class: Metabolism > Amino acid metabolism

Cysteine and methionine are sulfur-containing amino acids. Cysteine is synthesized from serine through different pathways in different organism groups. In bacteria and plants, cysteine is converted from serine (via acetylserine) by transfer of hydrogen sulfide. In animals, methionine-derived homocysteine is used as sulfur source and its condensation product with serine (cystathionine) is converted to cysteine. Cysteine is metabolized to pyruvate in multiple routes. Methionine is an essential amino acid, which animals cannot synthesize. In bacteria and plants, methionine is synthesized from aspartate. S-Adenosylmethionine (SAM), synthesized from methionine and ATP, is a methyl group donor in many important transfer reactions including DNA methylation for regulation of gene expression. SAM may also be used to regenerate methionine in the methionine salvage pathway.

Methionine biosynthesis, aspartate => homoserine => methionine (module M00017, partly present):
1. L-Aspartate => 4-Phospho-L-aspartate. ATP + L-Aspartate <=> ADP + 4-Phospho-L-aspartate (R00480, EC 2.7.2.4). Catalysed by bifunctional aspartokinase / homoserine dehydrogenase 1: BBG19_1271.
2. 4-Phospho-L-aspartate => L-Aspartate 4-semialdehyde. L-Aspartate 4-semialdehyde + Orthophosphate + NADP+ <=> 4-Phospho-L-aspartate + NADPH + H+ (R02291, EC 1.2.1.11). Catalysed by aspartate-semialdehyde dehydrogenase: BBG19_1272.
3. L-Aspartate 4-semialdehyde <=> L-Homoserine. L-Homoserine + NAD+ <=> L-Aspartate 4-semialdehyde + NADH + H+ (R01773, EC 1.1.1.3). Catalysed by bifunctional aspartokinase / homoserine dehydrogenase 1: BBG19_1271. Alternatively: L-Homoserine + NADP+ <=> L-Aspartate 4-semialdehyde + NADPH + H+ (R01775, EC 1.1.1.3). Catalysed by bifunctional aspartokinase / homoserine dehydrogenase 1: BBG19_1271.
4. L-Homoserine <=> O-Succinyl-L-homoserine. Reaction R01777. No gene is listed for this step.
5. O-Succinyl-L-homoserine => L-Cystathionine. Reaction R03260. No gene is listed for this step.
6. From the product of step 3: L-Homoserine => O-Phospho-L-homoserine. ATP + L-Homoserine <=> ADP + O-Phospho-L-homoserine (R01771, EC 2.7.1.39). Catalysed by homoserine kinase: BBG19_1270.
7. O-Phospho-L-homoserine => L-Cystathionine. Reaction R13363. No gene is listed for this step.
8. L-Cystathionine => L-Homocysteine. Reaction R01286. No gene is listed for this step.
9. L-Homocysteine => L-Methionine. Reaction R00946 or R04405. No gene is listed for this step.

Further reactions:
  L-Methionine => S-Adenosyl-L-methionine. Orthophosphate + Diphosphate + S-Adenosyl-L-methionine <=> ATP + L-Methionine + H2O (R00177, EC 2.5.1.6). Catalysed by S-adenosylmethionine synthetase: BBG19_1536.
  5'-Methylthioadenosine => 5-Methylthio-D-ribose. 5'-Methylthioadenosine + H2O <=> Adenine + 5-Methylthio-D-ribose (R01401, EC 3.2.2.9). Catalysed by adenosylhomocysteine/aminodeoxyfutalosine nucleosidase: BBG19_1305.
  5'-Methylthioadenosine => S-Methyl-5-thio-D-ribose 1-phosphate. 5'-Methylthioadenosine + Orthophosphate <=> Adenine + S-Methyl-5-thio-D-ribose 1-phosphate (R01402, EC 2.4.2.28). Catalysed by purine-nucleoside/S-methyl-5'-thioadenosine phosphorylase / adenosine deaminase: BBG19_0687.
  S-Adenosyl-L-homocysteine => S-Ribosyl-L-homocysteine. S-Adenosyl-L-homocysteine + H2O <=> S-Ribosyl-L-homocysteine + Adenine (R00194, EC 3.2.2.9). Catalysed by adenosylhomocysteine/aminodeoxyfutalosine nucleosidase: BBG19_1305.
  2-Oxobutanoate <=> (S)-2-Aminobutanoate. (S)-2-Aminobutanoate + 2-Oxoglutarate <=> 2-Oxobutanoate + L-Glutamate (R10991, EC 2.6.1.42). Catalysed by branched-chain amino acid aminotransferase: BBG19_0029.
  (S)-2-Aminobutanoate => gamma-L-Glutamyl-L-2-aminobutyrate. ATP + L-Glutamate + (S)-2-Aminobutanoate <=> ADP + Orthophosphate + gamma-L-Glutamyl-L-2-aminobutyrate (R10993, EC 6.3.2.2). Catalysed by glutamate---cysteine ligase: BBG19_0254.
  3-Sulfino-L-alanine => 3-Sulfinylpyruvate. 3-Sulfino-L-alanine + 2-Oxoglutarate <=> 3-Sulfinylpyruvate + L-Glutamate (R02619, EC 2.6.1.1). Catalysed by aspartate aminotransferase: BBG19_1091, BBG19_1382.
  L-Cysteine <=> Mercaptopyruvate. L-Cysteine + 2-Oxoglutarate <=> Mercaptopyruvate + Glutamate (R00896, EC 2.6.1.1). Catalysed by aspartate aminotransferase: BBG19_1091, BBG19_1382.
  L-Cysteate <=> 3-Sulfopyruvate. L-Cysteate + 2-Oxoglutarate <=> 3-Sulfopyruvate + L-Glutamate (R02433, EC 2.6.1.1). Catalysed by aspartate aminotransferase: BBG19_1091, BBG19_1382.
  L-Serine => Dehydroalanine. L-Serine <=> Dehydroalanine + H2O (R00590, EC 4.3.1.17). Catalysed by L-serine dehydratase: BBG19_1141.
  O-Phospho-L-serine <=> 3-Phosphonooxypyruvate. O-Phospho-L-serine + 2-Oxoglutarate <=> 3-Phosphonooxypyruvate + L-Glutamate (R04173, EC 2.6.1.52). Catalysed by phosphoserine aminotransferase: BBG19_0755.
  3-Phosphonooxypyruvate <=> 3-Phospho-D-glycerate. 3-Phospho-D-glycerate + NAD+ <=> 3-Phosphonooxypyruvate + NADH + H+ (R01513, EC 1.1.1.95). Catalysed by D-3-phosphoglycerate dehydrogenase / 2-oxoglutarate reductase: BBG19_0566.
  (2R)-3-Sulfolactate <=> 3-Sulfopyruvate. (2R)-3-Sulfolactate + NAD+ <=> 3-Sulfopyruvate + NADH + H+ (R07136, EC 1.1.1.37). Catalysed by malate dehydrogenase: BBG19_0732.

Compounds on the reference map, across all species:
S-Adenosyl-L-methionine; S-Adenosyl-L-homocysteine; Pyruvate; L-Alanine; L-Aspartate; Glutathione; Sulfate; L-Serine; L-Methionine; Sulfite; L-Cysteine; 2-Oxobutanoate; L-Homocysteine; 5'-Methylthioadenosine; 3-Phospho-D-glycerate; L-Homoserine; Hydrogen sulfide; Methanethiol; L-Aspartate 4-semialdehyde; L-Cystine; L-Cysteate; 3-Sulfino-L-alanine; D-Cysteine; Mercaptopyruvate; O-Acetyl-L-serine; O-Phospho-L-serine; O-Acetyl-L-homoserine; O-Phospho-L-homoserine; O-Succinyl-L-homoserine; S-Adenosylmethioninamine; 4-Methylthio-2-oxobutanoic acid; 1-Aminocyclopropane-1-carboxylate; L-Homocystine; Thiocysteine; Dehydroalanine; L-Cystathionine; (S)-2-Aminobutanoate; L-Methionine S-oxide; 4-Phospho-L-aspartate; 5-Methylthio-D-ribose; N-Formylmethionine; 3-Phosphonooxypyruvate; S-Inosyl-L-homocysteine; S-Ribosyl-L-homocysteine; S-Methyl-5-thio-D-ribose 1-phosphate; S-Methyl-5-thio-D-ribulose 1-phosphate; Nicotianamine; Aminoacyl-L-methionine; S-Glutathionyl-L-cysteine; 3-Sulfinylpyruvate; 3-Sulfopyruvate; 3-Mercaptolactate; S-Sulfo-L-cysteine; Ethylene; 3-(Methylthio)propanoate; Sulfur dioxide; 1-Deoxy-D-xylulose 5-phosphate; HSO3-; (S)-3-Sulfolactate; (2R)-3-Sulfolactate; 1,2-Dihydroxy-5-(methylthio)pent-1-en-3-one; 2,3-Diketo-5-methylthiopentyl-1-phosphate; 2-Hydroxy-3-keto-5-methylthiopentenyl-1-phosphate; N-Acyl-L-homoserine lactone; 5'-S-Methyl-5'-thioinosine; gamma-L-Glutamyl-L-2-aminobutyrate; Ophthalmate; S-Methyl-1-thio-D-xylulose 5-phosphate

Related pathways:
  Glycolysis / Gluconeogenesis; Alanine, aspartate and glutamate metabolism; Glycine, serine and threonine metabolism; Valine, leucine and isoleucine biosynthesis; Taurine and hypotaurine metabolism; Glutathione metabolism; Pyruvate metabolism; Propanoate metabolism; Pantothenate and CoA biosynthesis; Terpenoid backbone biosynthesis; Sulfur metabolism
